Organism: Triticum dicoccoides
Source: MapMan bin assignment (PLAZA 5.0)

Genes assigned to this bin (4):
TRIDC2AG047310, TRIDC2BG049870, TRIDC5AG066240, TRIDC5BG071190

MapMan bin: Photosynthesis > photophosphorylation > chlororespiration > NADH dehydrogenase-like (NDH) complex > lumen subcomplex L > component PnsL3/PQL2
Identifier: 1.1.8.1.4.3
Parent bin: Photosynthesis > photophosphorylation > chlororespiration > NADH dehydrogenase-like (NDH) complex > lumen subcomplex L
